One subsystem of EMBL GEMs Amycolatopsis benzoatilytica AK 16 65, a genome-scale metabolic model of Amycolatopsis benzoatilytica AK 16 65: 4 reactions and 8 genes.
The model file names no subsystems; reactions are grouped by the subsystem or pathway that their identifiers have in BiGG, VMH, KEGG or MetaCyc, so a group may be only a fragment of its pathway.

1. 2-oxoglutarate synthase (rev), EC 1.2.7.3
   2-Oxoglutarate + Coenzyme A + H+ + Oxidized ferredoxin -> CO2 + Succinyl-CoA + Reduced ferredoxin  (cytosol)

2. Pyruvate carboxylase, EC 6.4.1.1
   ATP + Bicarbonate + Pyruvate -> ADP + H+ + Oxaloacetate + Phosphate  (cytosol)
   Genes: WP_020658000.1 or WP_020658429.1 or WP_020661815.1

3. Pyruvate dehydrogenase (dihydrolipoamide dehydrogenase) reversible, EC 1.8.1.4
   Nicotinamide adenine dinucleotide + Dihydrolipoamide -> H+ + Nicotinamide adenine dinucleotide - reduced + Lipoamide  (cytosol)
   Genes: WP_020657624.1 or WP_020661248.1 or WP_027927705.1 or (WP_020657578.1 and WP_027928065.1)

4. Oxoglutarate dehydrogenase (lipoamide), EC 1.2.4.2
   2-Oxoglutarate + H+ + Lipoamide <-> CO2 + S Succinyldihydrolipoamide  (cytosol)

Subsystem: TCA cycle